Pathway: Biosynthesis of unsaturated fatty acids - Bubalus kerabau (carabao)
KEGG pathway bke01040
Organism: Bubalus kerabau (carabao) (Eukaryotes > Animals > Mammals > Artiodactyla)
The steps and any description are KEGG's general ones. This genome's genes are matched to them by orthology.
Only part of this genome's gene assignments is listed here.
Class: Metabolism > Lipid metabolism

beta-Oxidation, peroxisome, VLCFA (module M00861, complete in this genome):
1) (6Z,9Z,12Z,15Z,18Z,21Z)-Tetracosahexaenoyl-CoA => (2E,6Z,9Z,12Z,15Z,18Z,21Z)-Tetracosaheptaenoyl-CoA. (6Z,9Z,12Z,15Z,18Z,21Z)-Tetracosahexaenoyl-CoA + Oxygen <=> (2E,6Z,9Z,12Z,15Z,18Z,21Z)-Tetracosaheptaenoyl-CoA + Hydrogen peroxide (R07934, EC 1.3.3.6). Catalysed by acyl-CoA oxidase: ACOX1 (129648654), ACOX3 (129658148).
2) (2E,6Z,9Z,12Z,15Z,18Z,21Z)-Tetracosaheptaenoyl-CoA => (3R,6Z,9Z,12Z,15Z,18Z,21Z)-3-Hydroxytetracosahexaenoyl-CoA. (3R,6Z,9Z,12Z,15Z,18Z,21Z)-3-Hydroxytetracosahexaenoyl-CoA <=> (2E,6Z,9Z,12Z,15Z,18Z,21Z)-Tetracosaheptaenoyl-CoA + H2O (R07935, EC 4.2.1.119). Catalysed by (3R)-3-hydroxyacyl-CoA dehydrogenase / 3a,7a,12a-trihydroxy-5b-cholest-24-enoyl-CoA hydratase / enoyl-CoA hydratase 2: HSD17B4 (129629947).
3) (3R,6Z,9Z,12Z,15Z,18Z,21Z)-3-Hydroxytetracosahexaenoyl-CoA => (6Z,9Z,12Z,15Z,18Z,21Z)-3-Oxotetracosahexaenoyl-CoA. (3R,6Z,9Z,12Z,15Z,18Z,21Z)-3-Hydroxytetracosahexaenoyl-CoA + NAD+ <=> (6Z,9Z,12Z,15Z,18Z,21Z)-3-Oxotetracosahexaenoyl-CoA + NADH + H+ (R07936, EC 1.1.1.-). Catalysed by (3R)-3-hydroxyacyl-CoA dehydrogenase / 3a,7a,12a-trihydroxy-5b-cholest-24-enoyl-CoA hydratase / enoyl-CoA hydratase 2: HSD17B4.
4) (6Z,9Z,12Z,15Z,18Z,21Z)-3-Oxotetracosahexaenoyl-CoA => (4Z,7Z,10Z,13Z,16Z,19Z)-Docosahexaenoyl-CoA. (4Z,7Z,10Z,13Z,16Z,19Z)-Docosahexaenoyl-CoA + Acetyl-CoA <=> CoA + (6Z,9Z,12Z,15Z,18Z,21Z)-3-Oxotetracosahexaenoyl-CoA (R07937, EC 2.3.1.16, 2.3.1.176). Catalysed by acetyl-CoA acyltransferase 1: ACAA1 (129635532); sterol carrier protein 2: 129655438.
5) New starting compound: (6Z,9Z,12Z,15Z,18Z)-Tetracosapentaenoyl-CoA => (2E,6Z,9Z,12Z,15Z,18Z)-Tetracosahexaenoyl-CoA. (6Z,9Z,12Z,15Z,18Z)-Tetracosapentaenoyl-CoA + Oxygen <=> (2E,6Z,9Z,12Z,15Z,18Z)-Tetracosahexaenoyl-CoA + Hydrogen peroxide (R07950, EC 1.3.3.6). Catalysed by acyl-CoA oxidase: ACOX1, ACOX3.
6) (2E,6Z,9Z,12Z,15Z,18Z)-Tetracosahexaenoyl-CoA => (3R,6Z,9Z,12Z,15Z,18Z)-3-Hydroxytetracosapentaenoyl-CoA. (3R,6Z,9Z,12Z,15Z,18Z)-3-Hydroxytetracosapentaenoyl-CoA <=> (2E,6Z,9Z,12Z,15Z,18Z)-Tetracosahexaenoyl-CoA + H2O (R07951, EC 4.2.1.119). Catalysed by (3R)-3-hydroxyacyl-CoA dehydrogenase / 3a,7a,12a-trihydroxy-5b-cholest-24-enoyl-CoA hydratase / enoyl-CoA hydratase 2: HSD17B4.
7) (3R,6Z,9Z,12Z,15Z,18Z)-3-Hydroxytetracosapentaenoyl-CoA => (6Z,9Z,12Z,15Z,18Z)-3-Oxotetracosapentaenoyl-CoA. (3R,6Z,9Z,12Z,15Z,18Z)-3-Hydroxytetracosapentaenoyl-CoA + NAD+ <=> (6Z,9Z,12Z,15Z,18Z)-3-Oxotetracosapentaenoyl-CoA + NADH + H+ (R07952, EC 1.1.1.-). Catalysed by (3R)-3-hydroxyacyl-CoA dehydrogenase / 3a,7a,12a-trihydroxy-5b-cholest-24-enoyl-CoA hydratase / enoyl-CoA hydratase 2: HSD17B4.
8) (6Z,9Z,12Z,15Z,18Z)-3-Oxotetracosapentaenoyl-CoA => (4Z,7Z,10Z,13Z,16Z)-Docosapentaenoyl-CoA. (4Z,7Z,10Z,13Z,16Z)-Docosapentaenoyl-CoA + Acetyl-CoA <=> CoA + (6Z,9Z,12Z,15Z,18Z)-3-Oxotetracosapentaenoyl-CoA (R07953, EC 2.3.1.16, 2.3.1.176). Catalysed by acetyl-CoA acyltransferase 1: ACAA1; sterol carrier protein 2: 129655438.

Further reactions:
(4Z,7Z,10Z,13Z,16Z,19Z)-Docosahexaenoyl-CoA => (4Z,7Z,10Z,13Z,16Z,19Z)-Docosahexaenoic acid. (4Z,7Z,10Z,13Z,16Z,19Z)-Docosahexaenoyl-CoA + H2O <=> CoA + (4Z,7Z,10Z,13Z,16Z,19Z)-Docosahexaenoic acid (R08180, EC 3.1.2.2). Catalysed by acyl-coenzyme A thioesterase 1/2/4: 129620662, 129621776.
Palmitoyl-CoA => Hexadecanoic acid. Palmitoyl-CoA + H2O <=> CoA + Hexadecanoic acid (R01274, EC 3.1.2.2). Catalysed by acyl-coenzyme A thioesterase 1/2/4: 129620662, 129621776; acyl-coenzyme A thioesterase 7: ACOT7 (129653112).
Palmitoyl-CoA => 3-Oxostearoyl-CoA + CO2 + CoA. Malonyl-CoA + Palmitoyl-CoA <=> 3-Oxostearoyl-CoA + CoA + CO2 (R07758, EC 2.3.1.199). Catalysed by elongation of very long chain fatty acids protein 6: ELOVL6 (129657612).
3-Oxostearoyl-CoA + NADPH + H+ => NADP+ + 3-Hydroxyoctadecanoyl-CoA. 3-Oxostearoyl-CoA + NADPH + H+ <=> 3-Hydroxyoctadecanoyl-CoA + NADP+ (R07759, EC 1.1.1.330). Catalysed by 17beta-estradiol 17-dehydrogenase / very-long-chain 3-oxoacyl-CoA reductase: HSD17B12 (129629344), 129631700.
3-Hydroxyoctadecanoyl-CoA => (2E)-Octadecenoyl-CoA. 3-Hydroxyoctadecanoyl-CoA <=> (2E)-Octadecenoyl-CoA + H2O (R07760, EC 4.2.1.134). Catalysed by very-long-chain (3R)-3-hydroxyacyl-CoA dehydratase: HACD3 (129620909), HACD1 (129625493), HACD2 (129643625), HACD4 (129649939).
NADPH + H+ + (2E)-Octadecenoyl-CoA => Stearoyl-CoA. (2E)-Octadecenoyl-CoA + NADPH + H+ <=> Stearoyl-CoA + NADP+ (R07761, EC 1.3.1.93). Catalysed by very-long-chain enoyl-CoA reductase: TECR (129624678).
Stearoyl-CoA => Oleoyl-CoA. Stearoyl-CoA + 2 Ferrocytochrome b5 + Oxygen + 2 H+ <=> Oleoyl-CoA + 2 Ferricytochrome b5 + 2 H2O (R02222, EC 1.14.19.1). Catalysed by stearoyl-CoA desaturase (Delta-9 desaturase): SCD (129636684), SCD5 (129658050).
Oleoyl-CoA => (9Z)-Octadecenoic acid. Oleoyl-CoA + H2O <=> CoA + (9Z)-Octadecenoic acid (R08176, EC 3.1.2.2). Catalysed by acyl-coenzyme A thioesterase 1/2/4: 129620662, 129621776; acyl-coenzyme A thioesterase 7: ACOT7.
Linoleoyl-CoA => gamma-Linolenoyl-CoA. Linoleoyl-CoA + 2 Ferrocytochrome b5 + Oxygen + 2 H+ <=> gamma-Linolenoyl-CoA + 2 Ferricytochrome b5 + 2 H2O (R03814, EC 1.14.19.3). Catalysed by acyl-CoA 6-desaturase (Delta-6 desaturase): 129626811, FADS2 (129652442).
gamma-Linolenoyl-CoA => (6Z,9Z,12Z)-Octadecatrienoic acid. gamma-Linolenoyl-CoA + H2O <=> CoA + (6Z,9Z,12Z)-Octadecatrienoic acid (R08181, EC 3.1.2.2). Catalysed by acyl-coenzyme A thioesterase 1/2/4: 129620662, 129621776; acyl-coenzyme A thioesterase 7: ACOT7.
Linoleoyl-CoA => Linoleate. Linoleoyl-CoA + H2O <=> CoA + Linoleate (R08177, EC 3.1.2.2). Catalysed by acyl-coenzyme A thioesterase 1/2/4: 129620662, 129621776; acyl-coenzyme A thioesterase 7: ACOT7.
(9Z,12Z,15Z)-Octadecatrienoyl-CoA => (6Z,9Z,12Z,15Z)-Octadecatetraenoyl-CoA. (9Z,12Z,15Z)-Octadecatrienoyl-CoA + 2 Ferrocytochrome b5 + Oxygen + 2 H+ <=> (6Z,9Z,12Z,15Z)-Octadecatetraenoyl-CoA + 2 Ferricytochrome b5 + 2 H2O (R07933, EC 1.14.19.3). Catalysed by acyl-CoA 6-desaturase (Delta-6 desaturase): 129626811, FADS2.
(9Z,12Z,15Z)-Octadecatrienoyl-CoA => (9Z,12Z,15Z)-Octadecatrienoic acid. (9Z,12Z,15Z)-Octadecatrienoyl-CoA + H2O <=> CoA + (9Z,12Z,15Z)-Octadecatrienoic acid (R08178, EC 3.1.2.2). Catalysed by acyl-coenzyme A thioesterase 1/2/4: 129620662, 129621776; acyl-coenzyme A thioesterase 7: ACOT7.
Oleoyl-CoA => (6Z,9Z)-Octadecadienoyl-CoA. Oleoyl-CoA + 2 Ferrocytochrome b5 + Oxygen + 2 H+ <=> (6Z,9Z)-Octadecadienoyl-CoA + 2 Ferricytochrome b5 + 2 H2O (R12167, EC 1.14.19.3). Catalysed by acyl-CoA 6-desaturase (Delta-6 desaturase): 129626811, FADS2.
Stearoyl-CoA => Octadecanoic acid. Stearoyl-CoA + H2O <=> CoA + Octadecanoic acid (R08174, EC 3.1.2.2). Catalysed by acyl-coenzyme A thioesterase 1/2/4: 129620662, 129621776; acyl-coenzyme A thioesterase 7: ACOT7.
Eicosanoyl-CoA => Icosanoic acid. Eicosanoyl-CoA + H2O <=> CoA + Icosanoic acid (R08175, EC 3.1.2.2). Catalysed by acyl-coenzyme A thioesterase 1/2/4: 129620662, 129621776.
(9Z,12Z,15Z,18Z,21Z)-Tetracosapentaenoyl-CoA => (6Z,9Z,12Z,15Z,18Z,21Z)-Tetracosahexaenoyl-CoA. (9Z,12Z,15Z,18Z,21Z)-Tetracosapentaenoyl-CoA + 2 Ferrocytochrome b5 + Oxygen + 2 H+ <=> (6Z,9Z,12Z,15Z,18Z,21Z)-Tetracosahexaenoyl-CoA + 2 Ferricytochrome b5 + 2 H2O (R11110, EC 1.14.19.3). Catalysed by acyl-CoA 6-desaturase (Delta-6 desaturase): 129626811, FADS2.
(9Z,12Z,15Z,18Z)-Tetracosatetraenoyl-CoA => (6Z,9Z,12Z,15Z,18Z)-Tetracosapentaenoyl-CoA. (9Z,12Z,15Z,18Z)-Tetracosatetraenoyl-CoA + 2 Ferrocytochrome b5 + Oxygen + 2 H+ <=> (6Z,9Z,12Z,15Z,18Z)-Tetracosapentaenoyl-CoA + 2 Ferricytochrome b5 + 2 H2O (R11111, EC 1.14.19.3). Catalysed by acyl-CoA 6-desaturase (Delta-6 desaturase): 129626811, FADS2.
Icosenoyl-CoA => (8Z,11Z)-Icosadienoyl-CoA. Icosenoyl-CoA + 2 Ferrocytochrome b5 + Oxygen + 2 H+ <=> (8Z,11Z)-Icosadienoyl-CoA + 2 Ferricytochrome b5 + 2 H2O (R12168, EC 1.14.19.3). Catalysed by acyl-CoA 6-desaturase (Delta-6 desaturase): 129626811, FADS2.
(8Z,11Z)-Icosadienoyl-CoA => (5Z,8Z,11Z)-Icosatrienoyl-CoA. (8Z,11Z)-Icosadienoyl-CoA + 2 Ferrocytochrome b5 + Oxygen + 2 H+ <=> (5Z,8Z,11Z)-Icosatrienoyl-CoA + 2 Ferricytochrome b5 + 2 H2O (R12169, EC 1.14.19.44). Catalysed by acyl-CoA (8-3)-desaturase (Delta-5 desaturase): FADS1 (129652443).
(11Z,14Z,17Z)-Icosatrienoyl-CoA => (8Z,11Z,14Z,17Z)-Icosatetraenoyl-CoA. (11Z,14Z,17Z)-Icosatrienoyl-CoA + 2 Ferrocytochrome b5 + Oxygen + 2 H+ <=> (8Z,11Z,14Z,17Z)-Icosatetraenoyl-CoA + 2 Ferricytochrome b5 + 2 H2O (R12170, EC 1.14.19.3). Catalysed by acyl-CoA 6-desaturase (Delta-6 desaturase): 129626811, FADS2.
(8Z,11Z,14Z,17Z)-Icosatetraenoyl-CoA => (5Z,8Z,11Z,14Z,17Z)-Icosapentaenoyl-CoA. (8Z,11Z,14Z,17Z)-Icosatetraenoyl-CoA + 2 Ferrocytochrome b5 + Oxygen + 2 H+ <=> (5Z,8Z,11Z,14Z,17Z)-Icosapentaenoyl-CoA + 2 Ferricytochrome b5 + 2 H2O (R11060, EC 1.14.19.44). Catalysed by acyl-CoA (8-3)-desaturase (Delta-5 desaturase): FADS1.
(5Z,8Z,11Z,14Z,17Z)-Icosapentaenoyl-CoA => (5Z,8Z,11Z,14Z,17Z)-Icosapentaenoic acid. (5Z,8Z,11Z,14Z,17Z)-Icosapentaenoyl-CoA + H2O <=> CoA + (5Z,8Z,11Z,14Z,17Z)-Icosapentaenoic acid (R08179, EC 3.1.2.2). Catalysed by acyl-coenzyme A thioesterase 1/2/4: 129620662, 129621776.
(11Z,14Z)-Icosadienoyl-CoA => 8,11,14-Eicosatrienoyl-CoA. (11Z,14Z)-Icosadienoyl-CoA + 2 Ferrocytochrome b5 + Oxygen + 2 H+ <=> 8,11,14-Eicosatrienoyl-CoA + 2 Ferricytochrome b5 + 2 H2O (R12171, EC 1.14.19.3). Catalysed by acyl-CoA 6-desaturase (Delta-6 desaturase): 129626811, FADS2.
8,11,14-Eicosatrienoyl-CoA => Dihomo-gamma-linolenate. 8,11,14-Eicosatrienoyl-CoA + H2O <=> CoA + Dihomo-gamma-linolenate (R08182, EC 3.1.2.2). Catalysed by acyl-coenzyme A thioesterase 1/2/4: 129620662, 129621776.
8,11,14-Eicosatrienoyl-CoA => Arachidonyl-CoA. 8,11,14-Eicosatrienoyl-CoA + 2 Ferrocytochrome b5 + Oxygen + 2 H+ <=> Arachidonyl-CoA + 2 Ferricytochrome b5 + 2 H2O (R11059, EC 1.14.19.44). Catalysed by acyl-CoA (8-3)-desaturase (Delta-5 desaturase): FADS1.
Arachidonyl-CoA => Arachidonate. Arachidonyl-CoA + H2O <=> CoA + Arachidonate (R08183, EC 3.1.2.2). Catalysed by acyl-coenzyme A thioesterase 1/2/4: 129620662, 129621776.
Palmitoyl-CoA => Sapienoyl-CoA. Palmitoyl-CoA + 2 Ferrocytochrome b5 + Oxygen + 2 H+ <=> Sapienoyl-CoA + 2 Ferricytochrome b5 + 2 H2O (R12172, EC 1.14.19.3). Catalysed by acyl-CoA 6-desaturase (Delta-6 desaturase): 129626811, FADS2.
Palmitoyl-CoA => Palmitoleoyl-CoA. Palmitoyl-CoA + 2 Ferrocytochrome b5 + Oxygen + 2 H+ <=> Palmitoleoyl-CoA + 2 Ferricytochrome b5 + 2 H2O (R12173, EC 1.14.19.1). Catalysed by stearoyl-CoA desaturase (Delta-9 desaturase): SCD, SCD5.

Other genes on the map:
129650548: bile acid-CoA:amino acid N-acyltransferase [K00659; EC 2.3.1.65, 3.1.2.27, 3.1.2.2]
ELOVL5 (129645795): elongation of very long chain fatty acids protein 5 [K10244; EC 2.3.1.199]
ELOVL4 (129619657): elongation of very long chain fatty acids protein 4 [K10249; EC 2.3.1.199]
129653542: elongation of very long chain fatty acids protein 4 [K10249; EC 2.3.1.199]
ELOVL7 (129633279): elongation of very long chain fatty acids protein 7 [K10250; EC 2.3.1.199]

Modules complete in this genome:
Fatty acid elongation in endoplasmic reticulum (M00415)
beta-Oxidation, peroxisome, VLCFA (M00861)
